Organism: Chryseobacterium populi. Proteins placed by automatic annotation (unreviewed entries).

Sub-pathway: UMP from uridine
Step 1 of 1: uridine/cytidine kinase (EC 2.7.1.48). Genes: PMI13_02820 (J2JRP6)
  cytidine + ATP = CMP + ADP + H(+) [RHEA:24674]
  uridine + ATP = UMP + ADP + H(+) [RHEA:16825]

Pathway: UMP biosynthesis via salvage pathway (pyrimidine metabolism) in Chryseobacterium populi.
